EMBL GEMs Dehalogenimonas alkenigignens IP3 3: 4 hydroxyphenylacetate catabolism
Organism: Dehalogenimonas alkenigignens IP3 3
3 reactions and 1 gene.
The model file names no subsystems; reactions are grouped by the subsystem or pathway that their identifiers have in BiGG, VMH, KEGG or MetaCyc, so a group may be only a fragment of its pathway.

1. 4 hydroxyphenylacetate 3 monooxygenase FADH2 (4HOXPACMOF), EC 1.14.14.9
   FADH2 + O2 + 4-Hydroxyphenylacetate -> FAD + H2O + 3-4-Dihydroxyphenylacetate  (cytosol)

2. 3 4 dihydroxyphenylacetate 2 3 dioxygenase (DHPDO), EC 1.13.11.15
   O2 + 3-4-Dihydroxyphenylacetate -> H+ + 2-Hydroxy-5-carboxymethylmuconate-Semialdehyde  (cytosol)

3. 5 carboxy 2 oxohept 3 enedioate decarboxylation (OPTCCL)
   H+ + 5-Carboxy-2-oxohept-3-enedioate -> CO2 + 2-Hydroxyhepta-2-4-dienedioate  (cytosol)
   Genes: WP_058439364.1